One subsystem of EMBL GEMs Tomitella biformata AHU 1821, a genome-scale metabolic model of Tomitella biformata AHU 1821: 4 reactions and 3 genes.
The model file names no subsystems; reactions are grouped by the subsystem or pathway that their identifiers have in BiGG, VMH, KEGG or MetaCyc, so a group may be only a fragment of its pathway.

- D-Alanyl-D-alanine + H2O → 2 D-Alanine in the cytosol. D-alanine-D-alanine dipeptidase (EC 3.4.13.22), encoded by WP_024793447.1.
- Two linked disacharide tetrapeptide and tripeptide murein units (uncrosslinked, middle of chain) → N-Acetyl-D-glucosamine(anhydrous)N-Acetylmuramyl-tripeptide + N-Acetyl-D-glucosamine(anhydrous)N-Acetylmuramyl-tetrapeptide in the periplasm. Murein lytic transglycosylase (murein4p3p) (periplasm), no gene assigned.
- N-Acetyl-D-glucosamine(anhydrous)N-Acetylmuramyl-tripeptide + H2O → L-alanine-D-glutamate-meso-2,6-diaminoheptanedioate + N-Acetyl-D-glucosamine(anhydrous)N-Acetylmuramic acid in the periplasm. N-Acetyl-D-glucosamine(anhydrous)N-Acetylmuramyl-tripeptide amidase (periplasm), encoded by WP_024793684.1 or WP_024794452.1.
- N-Acetyl-D-glucosamine(anhydrous)N-Acetylmuramyl-tetrapeptide + H2O → D-Alanine + N-Acetyl-D-glucosamine(anhydrous)N-Acetylmuramyl-tripeptide in the periplasm. N-Acetyl-D-glucosamine(anhydrous)N-Acetylmuramyl-tetrapeptide L,D-carboxypeptidase (periplasmic), no gene assigned.

Subsystem: Murein Recycling